Pathway: activin signaling pathway
Species: Rattus rattus
Database: Rat Genome Database Pathway Ontology annotations
Description: Activins are members of the TGF-beta superfamily of growth factors. The pathway plays important roles in embryonic development, inflammation and reproductive biology. Deregulation of activin signaling contributes to a number of pathological conditions.
Identifier: PW:0000331
Parent terms: is a transforming growth factor-beta superfamily mediated signaling pathway; is a signaling pathway pertinent to development
Evidence codes: ISO sequence orthology

Genes annotated directly (8):
- Acvr1b (activin A receptor type 1B): ISO PMID:12770730
- Acvrl1 (activin A receptor like type 1): ISO from PID; ISO PMID:12770730
- Smad2 (SMAD family member 2): ISO PMID:12770730
- Fkbp1a (FKBP prolyl isomerase 1A): ISO from PID
- Smad3 (SMAD family member 3): ISO PMID:12770730
- Acvr2a (activin A receptor type 2A): ISO PMID:12770730
- Acvr1 (activin A receptor type 1): ISO from PID; ISO PMID:12770730
- Acvr2b (activin A receptor type 2B): ISO PMID:12770730
